A KEGG organism pathway
Organism: Brevibacterium spongiae (Prokaryotes > Bacteria > Actinomycetota > Brevibacterium)
Projected from a reference pathway through KEGG orthologs, so not all of it need apply to this organism.

Reactions
Links L-Aspartate 4-semialdehyde and L-2,4-Diaminobutanoate. L-Glutamate + L-Aspartate 4-semialdehyde <=> 2-Oxoglutarate + L-2,4-Diaminobutanoate (R06977, EC 2.6.1.76). Catalysed by diaminobutyrate-2-oxoglutarate transaminase: ectB (L1F31_02515).
Links L-2,4-Diaminobutanoate and 1,3-Diaminopropane. L-2,4-Diaminobutanoate <=> 1,3-Diaminopropane + CO2 (R07650, EC 4.1.1.86). Catalysed by L-2,4-diaminobutyrate decarboxylase: L1F31_13860.
Cadaverine + FADH2 + Oxygen <=> N-Hydroxycadaverine + FAD + H2O (R13598, EC 1.14.13.-). Catalysed by putrescine/cadaverine/1,3-diaminopropane N-hydroxylase: L1F31_13855.

The pathway described above: Biosynthesis of various siderophores - Brevibacterium spongiae
KEGG pathway bspo00975
Class: Metabolism > Biosynthesis of other secondary metabolites
